MapMan bin: RNA biosynthesis > RNA polymerase II-dependent transcription > transcription elongation > SPT6-IWS1 transcription elongation complex > component IWS1
Species: Quercus lobata
Database: MapMan bin assignment (PLAZA 5.0)
Identifier: 15.3.5.4.2
Parent bin: RNA biosynthesis > RNA polymerase II-dependent transcription > transcription elongation > SPT6-IWS1 transcription elongation complex

Genes assigned to this bin (1):
- QL12p001089
